Formaldehyde assimilation via RuMP pathway in Domibacillus aminovorans

Class: One-carbon metabolism. Proteins placed by automatic annotation (unreviewed entries).

Sub-pathway: D-fructose 6-phosphate from D-ribulose 5-phosphate and formaldehyde
Step 1 of 2: 3-hexulose-6-phosphate synthase (EC 4.1.2.43). Genes: AWH49_14830 (A0A177L604), AWH49_12520 (A0A177L7Q8)
  D-ribulose 5-phosphate + formaldehyde = D-arabino-hex-3-ulose 6-phosphate [RHEA:25201]
